# Pavir.9KG346300 targets

Organism: Panicum virgatum
Source: PlantRegMap
Method: promoter motif matches that lie in conserved elements or pass the FunTFBS conservation filter

Targets with a functional binding site (FunTFBS) (55):
Pavir.1KG197400, Pavir.1KG434900, Pavir.1NG083900, Pavir.1NG090400, Pavir.1NG339700, Pavir.2KG124900, Pavir.2KG383100, Pavir.2KG390300, Pavir.2NG053700, Pavir.2NG167000, Pavir.2NG172000, Pavir.2NG336300, Pavir.2NG517100, Pavir.3KG564100, Pavir.3NG022500, Pavir.3NG094700, Pavir.4KG091700, Pavir.4KG177400, Pavir.4KG177500, Pavir.4KG340900, Pavir.4NG126300, Pavir.4NG172100, Pavir.4NG188500, Pavir.4NG198300, Pavir.4NG232400,
Pavir.4NG285500, Pavir.5KG198300, Pavir.5KG317200, Pavir.5KG317900, Pavir.5KG453000, Pavir.5KG467400, Pavir.5KG467500, Pavir.5NG291200, Pavir.5NG359800, Pavir.5NG486200, Pavir.6KG032900, Pavir.6KG150800, Pavir.6KG390500, Pavir.6NG024000, Pavir.6NG084000, Pavir.6NG301100, Pavir.7KG137300, Pavir.7KG347400, Pavir.8KG161700, Pavir.8NG017100, Pavir.8NG163600, Pavir.9KG309300, Pavir.9KG356300, Pavir.9KG484300, Pavir.9KG582300,
Pavir.9NG482300, Pavir.9NG541600, Pavir.9NG740700, Pavir.9NG763700, Pavir.9NG801000

Targets with a motif in a conserved element (329):
Pavir.1KG053700, Pavir.1KG219500, Pavir.1KG230300, Pavir.1KG290500, Pavir.1KG308700, Pavir.1KG312800, Pavir.1KG318300, Pavir.1KG394400, Pavir.1KG435500, Pavir.1KG435900, Pavir.1KG460800, Pavir.1KG550700, Pavir.1KG553900, Pavir.1KG554400, Pavir.1NG016900, Pavir.1NG050700, Pavir.1NG074500, Pavir.1NG087200, Pavir.1NG210900, Pavir.1NG278200, Pavir.1NG321900, Pavir.1NG357500, Pavir.1NG357900, Pavir.1NG381600, Pavir.1NG386000,
Pavir.1NG445800, Pavir.1NG468200, Pavir.1NG493300, Pavir.1NG505000, Pavir.1NG506200, Pavir.1NG546800, Pavir.1NG558500, Pavir.1NG564000, Pavir.2KG064000, Pavir.2KG076700, Pavir.2KG094300, Pavir.2KG139200, Pavir.2KG139700, Pavir.2KG206300, Pavir.2KG258000, Pavir.2KG300000, Pavir.2KG401300, Pavir.2KG452100, Pavir.2KG467300, Pavir.2KG499800, Pavir.2KG518500, Pavir.2KG547600, Pavir.2NG037900, Pavir.2NG048700, Pavir.2NG065100,
Pavir.2NG119600, Pavir.2NG139500, Pavir.2NG217400, Pavir.2NG238500, Pavir.2NG238600, Pavir.2NG246000, Pavir.2NG299400, Pavir.2NG314200, Pavir.2NG319700, Pavir.2NG327800, Pavir.2NG341500, Pavir.2NG345500, Pavir.2NG366500, Pavir.2NG394500, Pavir.2NG407600, Pavir.2NG445400, Pavir.2NG463400, Pavir.2NG552100, Pavir.2NG564000, Pavir.2NG566900, Pavir.2NG621000, Pavir.3KG005200, Pavir.3KG013200, Pavir.3KG016000, Pavir.3KG016100,
Pavir.3KG029400, Pavir.3KG035900, Pavir.3KG044400, Pavir.3KG072100, Pavir.3KG080300, Pavir.3KG155000, Pavir.3KG167400, Pavir.3KG179900, Pavir.3KG255700, Pavir.3KG305500, Pavir.3KG334000, Pavir.3KG344400, Pavir.3KG355500, Pavir.3KG384200, Pavir.3KG476600, Pavir.3KG516500, Pavir.3KG536700, Pavir.3KG539200, Pavir.3KG560300, Pavir.3KG567000, Pavir.3KG577300, Pavir.3NG060600, Pavir.3NG071900, Pavir.3NG085600, Pavir.3NG130600,
Pavir.3NG228100, Pavir.3NG246900, Pavir.3NG257500, Pavir.3NG259100, Pavir.3NG279300, Pavir.4KG094000, Pavir.4KG103800, Pavir.4KG103900, Pavir.4KG117700, Pavir.4KG119400, Pavir.4KG151200, Pavir.4KG287800, Pavir.4KG330500, Pavir.4KG390700, Pavir.4NG017900, Pavir.4NG023300, Pavir.4NG039100, Pavir.4NG080700, Pavir.4NG132600, Pavir.4NG133900, Pavir.4NG179000, Pavir.4NG209400, Pavir.4NG270500, Pavir.4NG289500, Pavir.4NG290800,
Pavir.4NG294500, Pavir.5KG002000, Pavir.5KG052200, Pavir.5KG118400, Pavir.5KG145100, Pavir.5KG168500, Pavir.5KG183600, Pavir.5KG188400, Pavir.5KG200000, Pavir.5KG260700, Pavir.5KG264700, Pavir.5KG264800, Pavir.5KG318200, Pavir.5KG357800, Pavir.5KG366100, Pavir.5KG381800, Pavir.5KG408200, Pavir.5KG438000, Pavir.5KG455700, Pavir.5KG470100, Pavir.5KG481700, Pavir.5KG486800, Pavir.5KG487100, Pavir.5KG496400, Pavir.5KG527800,
Pavir.5KG546800, Pavir.5KG560500, Pavir.5KG581400, Pavir.5KG592200, Pavir.5KG598500, Pavir.5KG604900, Pavir.5KG609700, Pavir.5KG622800, Pavir.5KG728500, Pavir.5KG729200, Pavir.5KG762300, Pavir.5KG762900, Pavir.5KG764000, Pavir.5KG777400, Pavir.5NG066000, Pavir.5NG080400, Pavir.5NG098100, Pavir.5NG102700, Pavir.5NG115200, Pavir.5NG149800, Pavir.5NG198000, Pavir.5NG346000, Pavir.5NG403400, Pavir.5NG459400, Pavir.5NG513600,
Pavir.5NG565800, Pavir.5NG593700, Pavir.5NG596500, Pavir.5NG596700, Pavir.5NG597600, Pavir.5NG599300, Pavir.5NG608100, Pavir.5NG610200, Pavir.5NG618800, Pavir.5NG630200, Pavir.6KG006400, Pavir.6KG026900, Pavir.6KG062400, Pavir.6KG063500, Pavir.6KG089800, Pavir.6KG092700, Pavir.6KG102300, Pavir.6KG204700, Pavir.6KG229500, Pavir.6KG325400, Pavir.6KG336800, Pavir.6KG336900, Pavir.6KG338700, Pavir.6KG338800, Pavir.6KG350200,
Pavir.6KG358400, Pavir.6NG063200, Pavir.6NG102800, Pavir.6NG117500, Pavir.6NG160700, Pavir.6NG229300, Pavir.6NG266100, Pavir.6NG269200, Pavir.6NG299500, Pavir.6NG314000, Pavir.7KG031900, Pavir.7KG048700, Pavir.7KG096900, Pavir.7KG103300, Pavir.7KG110200, Pavir.7KG125200, Pavir.7KG156800, Pavir.7KG180800, Pavir.7KG189000, Pavir.7KG232700, Pavir.7KG240500, Pavir.7KG287100, Pavir.7KG299500, Pavir.7KG328100, Pavir.7KG351000,
Pavir.7KG389400, Pavir.7KG415600, Pavir.7KG417300, Pavir.7NG003300, Pavir.7NG019600, Pavir.7NG048700, Pavir.7NG064400, Pavir.7NG095500, Pavir.7NG101700, Pavir.7NG106000, Pavir.7NG123100, Pavir.7NG162200, Pavir.7NG196600, Pavir.7NG215700, Pavir.7NG249400, Pavir.7NG263500, Pavir.7NG283500, Pavir.7NG298600, Pavir.7NG307000, Pavir.7NG319500, Pavir.7NG322100, Pavir.7NG339300, Pavir.7NG344500, Pavir.7NG351300, Pavir.7NG351800,
Pavir.7NG371000, Pavir.7NG439800, Pavir.8KG020100, Pavir.8KG032000, Pavir.8KG146300, Pavir.8KG180200, Pavir.8KG225700, Pavir.8KG252900, Pavir.8KG314300, Pavir.8KG314900, Pavir.8KG359600, Pavir.8NG026300, Pavir.8NG097500, Pavir.8NG098600, Pavir.8NG142200, Pavir.8NG220300, Pavir.8NG275200, Pavir.8NG295100, Pavir.8NG343200, Pavir.9KG075400, Pavir.9KG105900, Pavir.9KG146100, Pavir.9KG166200, Pavir.9KG247900, Pavir.9KG313700,
Pavir.9KG362900, Pavir.9KG407600, Pavir.9KG449100, Pavir.9KG453800, Pavir.9KG492600, Pavir.9KG540400, Pavir.9KG571100, Pavir.9KG580700, Pavir.9KG602400, Pavir.9KG627800, Pavir.9KG627900, Pavir.9NG044500, Pavir.9NG072000, Pavir.9NG080900, Pavir.9NG179400, Pavir.9NG192800, Pavir.9NG259600, Pavir.9NG285600, Pavir.9NG286900, Pavir.9NG344500, Pavir.9NG371000, Pavir.9NG409600, Pavir.9NG417900, Pavir.9NG437400, Pavir.9NG439300,
Pavir.9NG548600, Pavir.9NG576200, Pavir.9NG614600, Pavir.9NG616800, Pavir.9NG616900, Pavir.9NG626300, Pavir.9NG678400, Pavir.9NG696900, Pavir.9NG699300, Pavir.9NG778900, Pavir.9NG787800, Pavir.9NG839000, Pavir.9NG855400, Pavir.J002600, Pavir.J105500, Pavir.J229300, Pavir.J261500, Pavir.J284700, Pavir.J294900, Pavir.J313900, Pavir.J389300, Pavir.J430900, Pavir.J449500, Pavir.J461000, Pavir.J474700,
Pavir.J485300, Pavir.J579800, Pavir.J648100, Pavir.J717000
